Fatty acid biosynthesis - Aeromonas rivuli
KEGG pathway ariv00061
Organism: Aeromonas rivuli (Prokaryotes > Bacteria > other Gammaproteobacteria > Aeromonas)
Derived from the reference map by orthology, which does not show that the pathway is active here.
Class: Metabolism > Lipid metabolism

Fatty acid biosynthesis, elongation (module M00083, complete in this genome)
Step 1: Acetyl-[acyl-carrier protein] + Malonyl-[acyl-carrier protein] => Acetoacetyl-[acp]. Acetyl-[acyl-carrier protein] + Malonyl-[acyl-carrier protein] <=> Acetoacetyl-[acp] + CO2 + Acyl-carrier protein (R04355, EC 2.3.1.179, 2.3.1.41). Catalysed by 3-oxoacyl-[acyl-carrier-protein] synthase I: KYK33_05005, fabB (KYK33_09180); 3-oxoacyl-[acyl-carrier-protein] synthase II: KYK33_05020, fabF (KYK33_10310), fabF (KYK33_14270).
Step 2: Acetoacetyl-[acp] <=> (3R)-3-Hydroxybutanoyl-[acyl-carrier protein]. (3R)-3-Hydroxybutanoyl-[acyl-carrier protein] + NADP+ <=> Acetoacetyl-[acp] + NADPH + H+ (R04533, EC 1.1.1.100). Catalysed by 3-oxoacyl-[acyl-carrier protein] reductase: KYK33_05015, fabG (KYK33_10320), KYK33_11405.
Step 3: (3R)-3-Hydroxybutanoyl-[acyl-carrier protein] <=> But-2-enoyl-[acyl-carrier protein]. (3R)-3-Hydroxybutanoyl-[acyl-carrier protein] <=> But-2-enoyl-[acyl-carrier protein] + H2O (R04428, EC 4.2.1.59). Catalysed by 3-hydroxyacyl-[acyl-carrier protein] dehydratase / trans-2-decenoyl-[acyl-carrier protein] isomerase: fabA (KYK33_10120); 3-hydroxyacyl-[acyl-carrier-protein] dehydratase: fabZ (KYK33_14810).
Step 4: But-2-enoyl-[acyl-carrier protein] <=> Butyryl-[acp]. Butyryl-[acp] + NAD+ <=> But-2-enoyl-[acyl-carrier protein] + NADH + H+ (R04429, EC 1.3.1.9). Catalysed by enoyl-[acyl-carrier protein] reductase / trans-2-enoyl-CoA reductase (NAD+): KYK33_00360, KYK33_12025.
Step 5: Butyryl-[acp] + Malonyl-[acyl-carrier protein] => 3-Oxohexanoyl-[acp]. Butyryl-[acp] + Malonyl-[acyl-carrier protein] <=> 3-Oxohexanoyl-[acp] + CO2 + Acyl-carrier protein (R04952, EC 2.3.1.179, 2.3.1.41). Catalysed by 3-oxoacyl-[acyl-carrier-protein] synthase I: KYK33_05005, fabB; 3-oxoacyl-[acyl-carrier-protein] synthase II: KYK33_05020, fabF.
Step 6: 3-Oxohexanoyl-[acp] <=> (3R)-3-Hydroxyhexanoyl-[acyl-carrier protein]. (3R)-3-Hydroxyhexanoyl-[acyl-carrier protein] + NADP+ <=> 3-Oxohexanoyl-[acp] + NADPH + H+ (R04953, EC 1.1.1.100). Catalysed by 3-oxoacyl-[acyl-carrier protein] reductase: KYK33_05015, fabG, KYK33_11405.
Step 7: (3R)-3-Hydroxyhexanoyl-[acyl-carrier protein] <=> trans-Hex-2-enoyl-[acp]. (3R)-3-Hydroxyhexanoyl-[acyl-carrier protein] <=> trans-Hex-2-enoyl-[acp] + H2O (R04954, EC 4.2.1.59). Catalysed by 3-hydroxyacyl-[acyl-carrier protein] dehydratase / trans-2-decenoyl-[acyl-carrier protein] isomerase: fabA; 3-hydroxyacyl-[acyl-carrier-protein] dehydratase: fabZ.
Step 8: trans-Hex-2-enoyl-[acp] <=> Hexanoyl-[acp]. Hexanoyl-[acp] + NAD+ <=> trans-Hex-2-enoyl-[acp] + NADH + H+ (R04955, EC 1.3.1.9). Catalysed by enoyl-[acyl-carrier protein] reductase / trans-2-enoyl-CoA reductase (NAD+): KYK33_00360, KYK33_12025.
Step 9: Hexanoyl-[acp] + Malonyl-[acyl-carrier protein] => 3-Oxooctanoyl-[acp]. Hexanoyl-[acp] + Malonyl-[acyl-carrier protein] <=> 3-Oxooctanoyl-[acp] + CO2 + Acyl-carrier protein (R04957, EC 2.3.1.179, 2.3.1.41). Catalysed by 3-oxoacyl-[acyl-carrier-protein] synthase I: KYK33_05005, fabB; 3-oxoacyl-[acyl-carrier-protein] synthase II: KYK33_05020, fabF.
Step 10: 3-Oxooctanoyl-[acp] <=> (3R)-3-Hydroxyoctanoyl-[acyl-carrier protein]. (3R)-3-Hydroxyoctanoyl-[acyl-carrier protein] + NADP+ <=> 3-Oxooctanoyl-[acp] + NADPH + H+ (R04536, EC 1.1.1.100). Catalysed by 3-oxoacyl-[acyl-carrier protein] reductase: KYK33_05015, fabG, KYK33_11405.
Step 11: (3R)-3-Hydroxyoctanoyl-[acyl-carrier protein] <=> trans-Oct-2-enoyl-[acp]. (3R)-3-Hydroxyoctanoyl-[acyl-carrier protein] <=> trans-Oct-2-enoyl-[acp] + H2O (R04537, EC 4.2.1.59). Catalysed by 3-hydroxyacyl-[acyl-carrier protein] dehydratase / trans-2-decenoyl-[acyl-carrier protein] isomerase: fabA; 3-hydroxyacyl-[acyl-carrier-protein] dehydratase: fabZ.
Step 12: trans-Oct-2-enoyl-[acp] <=> Octanoyl-[acp]. Octanoyl-[acp] + NAD+ <=> trans-Oct-2-enoyl-[acp] + NADH + H+ (R04958, EC 1.3.1.9). Catalysed by enoyl-[acyl-carrier protein] reductase / trans-2-enoyl-CoA reductase (NAD+): KYK33_00360, KYK33_12025.
Step 13: Octanoyl-[acp] + Malonyl-[acyl-carrier protein] => 3-Oxodecanoyl-[acp]. Octanoyl-[acp] + Malonyl-[acyl-carrier protein] <=> 3-Oxodecanoyl-[acp] + CO2 + Acyl-carrier protein (R04960, EC 2.3.1.179, 2.3.1.41). Catalysed by 3-oxoacyl-[acyl-carrier-protein] synthase I: KYK33_05005, fabB; 3-oxoacyl-[acyl-carrier-protein] synthase II: KYK33_05020, fabF.
Step 14: 3-Oxodecanoyl-[acp] <=> (3R)-3-Hydroxydecanoyl-[acyl-carrier protein]. (3R)-3-Hydroxydecanoyl-[acyl-carrier protein] + NADP+ <=> 3-Oxodecanoyl-[acp] + NADPH (R04534, EC 1.1.1.100). Catalysed by 3-oxoacyl-[acyl-carrier protein] reductase: KYK33_05015, fabG, KYK33_11405.
Step 15: (3R)-3-Hydroxydecanoyl-[acyl-carrier protein] <=> trans-Dec-2-enoyl-[acp]. (3R)-3-Hydroxydecanoyl-[acyl-carrier protein] <=> trans-Dec-2-enoyl-[acp] + H2O (R04535, EC 4.2.1.59). Catalysed by 3-hydroxyacyl-[acyl-carrier protein] dehydratase / trans-2-decenoyl-[acyl-carrier protein] isomerase: fabA; 3-hydroxyacyl-[acyl-carrier-protein] dehydratase: fabZ.
Step 16: trans-Dec-2-enoyl-[acp] <=> Decanoyl-[acp]. Decanoyl-[acp] + NAD+ <=> trans-Dec-2-enoyl-[acp] + NADH + H+ (R04961, EC 1.3.1.9). Catalysed by enoyl-[acyl-carrier protein] reductase / trans-2-enoyl-CoA reductase (NAD+): KYK33_00360, KYK33_12025.
Step 17: Decanoyl-[acp] + Malonyl-[acyl-carrier protein] => 3-Oxododecanoyl-[acp]. Decanoyl-[acp] + Malonyl-[acyl-carrier protein] <=> 3-Oxododecanoyl-[acp] + CO2 + Acyl-carrier protein (R04963, EC 2.3.1.179, 2.3.1.41). Catalysed by 3-oxoacyl-[acyl-carrier-protein] synthase I: KYK33_05005, fabB; 3-oxoacyl-[acyl-carrier-protein] synthase II: KYK33_05020, fabF.
Step 18: 3-Oxododecanoyl-[acp] <=> (3R)-3-Hydroxydodecanoyl-[acyl-carrier protein]. (3R)-3-Hydroxydodecanoyl-[acyl-carrier protein] + NADP+ <=> 3-Oxododecanoyl-[acp] + NADPH + H+ (R04964, EC 1.1.1.100). Catalysed by 3-oxoacyl-[acyl-carrier protein] reductase: KYK33_05015, fabG, KYK33_11405.
Step 19: (3R)-3-Hydroxydodecanoyl-[acyl-carrier protein] <=> trans-Dodec-2-enoyl-[acp]. (3R)-3-Hydroxydodecanoyl-[acyl-carrier protein] <=> trans-Dodec-2-enoyl-[acp] + H2O (R04965, EC 4.2.1.59). Catalysed by 3-hydroxyacyl-[acyl-carrier protein] dehydratase / trans-2-decenoyl-[acyl-carrier protein] isomerase: fabA; 3-hydroxyacyl-[acyl-carrier-protein] dehydratase: fabZ.
Step 20: trans-Dodec-2-enoyl-[acp] <=> Dodecanoyl-[acyl-carrier protein]. Dodecanoyl-[acyl-carrier protein] + NAD+ <=> trans-Dodec-2-enoyl-[acp] + NADH + H+ (R04724, EC 1.3.1.9). Catalysed by enoyl-[acyl-carrier protein] reductase / trans-2-enoyl-CoA reductase (NAD+): KYK33_00360, KYK33_12025.
Step 21: Dodecanoyl-[acyl-carrier protein] + Malonyl-[acyl-carrier protein] => 3-Oxotetradecanoyl-[acp]. Dodecanoyl-[acyl-carrier protein] + Malonyl-[acyl-carrier protein] <=> 3-Oxotetradecanoyl-[acp] + CO2 + Acyl-carrier protein (R04726, EC 2.3.1.179, 2.3.1.41). Catalysed by 3-oxoacyl-[acyl-carrier-protein] synthase I: KYK33_05005, fabB; 3-oxoacyl-[acyl-carrier-protein] synthase II: KYK33_05020, fabF.
Step 22: 3-Oxotetradecanoyl-[acp] <=> (3R)-3-Hydroxytetradecanoyl-[acyl-carrier protein]. (3R)-3-Hydroxytetradecanoyl-[acyl-carrier protein] + NADP+ <=> 3-Oxotetradecanoyl-[acp] + NADPH + H+ (R04566, EC 1.1.1.100). Catalysed by 3-oxoacyl-[acyl-carrier protein] reductase: KYK33_05015, fabG, KYK33_11405.
Step 23: (3R)-3-Hydroxytetradecanoyl-[acyl-carrier protein] <=> trans-Tetradec-2-enoyl-[acp]. (3R)-3-Hydroxytetradecanoyl-[acyl-carrier protein] <=> trans-Tetradec-2-enoyl-[acp] + H2O (R04568, EC 4.2.1.59). Catalysed by 3-hydroxyacyl-[acyl-carrier protein] dehydratase / trans-2-decenoyl-[acyl-carrier protein] isomerase: fabA; 3-hydroxyacyl-[acyl-carrier-protein] dehydratase: fabZ.
Step 24: trans-Tetradec-2-enoyl-[acp] <=> Tetradecanoyl-[acp]. Tetradecanoyl-[acp] + NAD+ <=> trans-Tetradec-2-enoyl-[acp] + NADH + H+ (R04966, EC 1.3.1.9). Catalysed by enoyl-[acyl-carrier protein] reductase / trans-2-enoyl-CoA reductase (NAD+): KYK33_00360, KYK33_12025.
Step 25: Tetradecanoyl-[acp] + Malonyl-[acyl-carrier protein] => 3-Oxohexadecanoyl-[acp]. Tetradecanoyl-[acp] + Malonyl-[acyl-carrier protein] <=> 3-Oxohexadecanoyl-[acp] + CO2 + Acyl-carrier protein (R04968, EC 2.3.1.179, 2.3.1.41). Catalysed by 3-oxoacyl-[acyl-carrier-protein] synthase I: KYK33_05005, fabB; 3-oxoacyl-[acyl-carrier-protein] synthase II: KYK33_05020, fabF.
Step 26: 3-Oxohexadecanoyl-[acp] <=> (3R)-3-Hydroxypalmitoyl-[acyl-carrier protein]. (3R)-3-Hydroxypalmitoyl-[acyl-carrier protein] + NADP+ <=> 3-Oxohexadecanoyl-[acp] + NADPH + H+ (R04543, EC 1.1.1.100). Catalysed by 3-oxoacyl-[acyl-carrier protein] reductase: KYK33_05015, fabG, KYK33_11405.
Step 27: (3R)-3-Hydroxypalmitoyl-[acyl-carrier protein] <=> trans-Hexadec-2-enoyl-[acp]. (3R)-3-Hydroxypalmitoyl-[acyl-carrier protein] <=> trans-Hexadec-2-enoyl-[acp] + H2O (R04544, EC 4.2.1.59). Catalysed by 3-hydroxyacyl-[acyl-carrier protein] dehydratase / trans-2-decenoyl-[acyl-carrier protein] isomerase: fabA; 3-hydroxyacyl-[acyl-carrier-protein] dehydratase: fabZ.
Step 28: trans-Hexadec-2-enoyl-[acp] <=> Hexadecanoyl-[acp]. Hexadecanoyl-[acp] + NAD+ <=> trans-Hexadec-2-enoyl-[acp] + NADH + H+ (R04969, EC 1.3.1.9). Catalysed by enoyl-[acyl-carrier protein] reductase / trans-2-enoyl-CoA reductase (NAD+): KYK33_00360, KYK33_12025.

Fatty acid biosynthesis, initiation (module M00082, complete in this genome)
Step 1: Acetyl-CoA <=> Malonyl-CoA. ATP + Acetyl-CoA + HCO3- <=> ADP + Orthophosphate + Malonyl-CoA (R00742, EC 6.4.1.2). Catalysed by acetyl-CoA carboxylase, biotin carboxylase subunit: accC (KYK33_05385); acetyl-CoA carboxylase carboxyl transferase subunit alpha: accA (KYK33_14785); acetyl-CoA carboxylase carboxyl transferase subunit beta: accD (KYK33_08570); acetyl-CoA carboxylase biotin carboxyl carrier protein: accB (KYK33_05390).
Step 2: Malonyl-CoA => Malonyl-[acyl-carrier protein]. Malonyl-CoA + Acyl-carrier protein <=> CoA + Malonyl-[acyl-carrier protein] (R01626, EC 2.3.1.39). Catalysed by [acyl-carrier-protein] S-malonyltransferase: fabD (KYK33_10325).
Step 3: From the substrate of step 1: Acetyl-CoA => Acetyl-[acyl-carrier protein]. Reaction R01624. No gene is listed for this step.
Step 4: Acetyl-[acyl-carrier protein] + Malonyl-[acyl-carrier protein] => Acetoacetyl-[acp]. Reaction R04355 (KYK33_05005, fabB, KYK33_05020, fabF), as in step 1 of module M00083.
  Alternative to steps 3-4: Acetyl-CoA + Malonyl-[acyl-carrier protein] => Acetoacetyl-[acp]. Acetyl-CoA + Malonyl-[acyl-carrier protein] <=> Acetoacetyl-[acp] + CoA + CO2 (R10707, EC 2.3.1.180). Catalysed by 3-oxoacyl-[acyl-carrier-protein] synthase III: KYK33_05745, KYK33_10330.

Further reactions
  Hexadecanoic acid => Palmitoyl-CoA. ATP + Hexadecanoic acid + CoA <=> AMP + Palmitoyl-CoA + Diphosphate (R01280, EC 6.2.1.3). Catalysed by long-chain-fatty-acid---CoA ligase: KYK33_09000, fadD (KYK33_10710), KYK33_17065.
  Acyl-[acyl-carrier protein] + Malonyl-[acyl-carrier protein] => 3-Oxoacyl-[acyl-carrier protein]. Acyl-[acyl-carrier protein] + Malonyl-[acyl-carrier protein] <=> 3-Oxoacyl-[acyl-carrier protein] + CO2 + Acyl-carrier protein (R02768, EC 2.3.1.179, 2.3.1.41). Catalysed by 3-oxoacyl-[acyl-carrier-protein] synthase I: KYK33_05005, fabB; 3-oxoacyl-[acyl-carrier-protein] synthase II: KYK33_05020, fabF.
  3-Oxoacyl-[acyl-carrier protein] <=> (3R)-3-Hydroxyacyl-[acyl-carrier protein]. (3R)-3-Hydroxyacyl-[acyl-carrier protein] + NADP+ <=> 3-Oxoacyl-[acyl-carrier protein] + NADPH + H+ (R02767, EC 1.1.1.100). Catalysed by 3-oxoacyl-[acyl-carrier protein] reductase: KYK33_05015, fabG, KYK33_11405.
  (3R)-3-Hydroxyacyl-[acyl-carrier protein] <=> trans-2,3-Dehydroacyl-[acyl-carrier protein]. (3R)-3-Hydroxyacyl-[acyl-carrier protein] <=> trans-2,3-Dehydroacyl-[acyl-carrier protein] + H2O (R10208, EC 4.2.1.59). Catalysed by 3-hydroxyacyl-[acyl-carrier protein] dehydratase / trans-2-decenoyl-[acyl-carrier protein] isomerase: fabA; 3-hydroxyacyl-[acyl-carrier-protein] dehydratase: fabZ.
  trans-2,3-Dehydroacyl-[acyl-carrier protein] <=> Acyl-[acyl-carrier protein]. Acyl-[acyl-carrier protein] + NAD+ <=> trans-2,3-Dehydroacyl-[acyl-carrier protein] + NADH + H+ (R01403, EC 1.3.1.9). Catalysed by enoyl-[acyl-carrier protein] reductase / trans-2-enoyl-CoA reductase (NAD+): KYK33_00360, KYK33_12025.
  Hexadecanoyl-[acp] + Malonyl-[acyl-carrier protein] => 3-Oxostearoyl-[acp]. Hexadecanoyl-[acp] + Malonyl-[acyl-carrier protein] <=> 3-Oxostearoyl-[acp] + Acyl-carrier protein + CO2 (R07762, EC 2.3.1.179, 2.3.1.41). Catalysed by 3-oxoacyl-[acyl-carrier-protein] synthase I: KYK33_05005, fabB; 3-oxoacyl-[acyl-carrier-protein] synthase II: KYK33_05020, fabF.
  3-Oxostearoyl-[acp] <=> (3R)-3-Hydroxyoctadecanoyl-[acyl-carrier protein]. 3-Oxostearoyl-[acp] + NADPH + H+ <=> (3R)-3-Hydroxyoctadecanoyl-[acyl-carrier protein] + NADP+ (R07763, EC 1.1.1.100). Catalysed by 3-oxoacyl-[acyl-carrier protein] reductase: KYK33_05015, fabG, KYK33_11405.
  (3R)-3-Hydroxyoctadecanoyl-[acyl-carrier protein] <=> (2E)-Octadecenoyl-[acp]. (3R)-3-Hydroxyoctadecanoyl-[acyl-carrier protein] <=> (2E)-Octadecenoyl-[acp] + H2O (R07764, EC 2.3.1.-, 4.2.1.-). Catalysed by 3-hydroxyacyl-[acyl-carrier-protein] dehydratase: fabZ.
  trans-Dec-2-enoyl-[acp] <=> cis-Dec-3-enoyl-[acp] (R07639, EC 5.3.3.14). Catalysed by 3-hydroxyacyl-[acyl-carrier protein] dehydratase / trans-2-decenoyl-[acyl-carrier protein] isomerase: fabA.
  Long-chain fatty acid => Long-chain acyl-CoA. ATP + Long-chain fatty acid + CoA <=> AMP + Diphosphate + Long-chain acyl-CoA (R00390, EC 6.2.1.3). Catalysed by long-chain-fatty-acid---CoA ligase: KYK33_09000, fadD, KYK33_17065.

Other genes on the map
  KYK33_04955: acyl carrier protein [K02078]
  KYK33_04960: acyl carrier protein [K02078]
  acpP (KYK33_10315): acyl carrier protein [K02078]

Modules complete in this genome
  beta-Oxidation, acyl-CoA synthesis (M00086)
  Fatty acid biosynthesis, initiation (M00082)
  Fatty acid biosynthesis, elongation (M00083)
